Squalene and cholesterol synthesis in Lactobacillus murinus ERR2221126
Subsystem of AGORA2 Lactobacillus murinus ERR2221126, a genome-scale metabolic model of Lactobacillus murinus ERR2221126, version 2.01. It holds 5 reactions and 5 genes.
Reactions are grouped by the subsystem they have in other AGORA2 strains.

1. Hydroxymethylglutaryl CoA synthase (HMGCOAS), EC 2.3.3.10
   CoA + H+ + Hydroxymethylglutaryl-CoA <-> Acetoacetyl-CoA + Acetyl-CoA + H2O  (cytoplasm)
   Genes: ERR2221126.contigs.RAST.CDS.1957
   MetaNetX MNXR100660

2. Mevalonate Kinase (ATP) Cytosol (MEVK1c)
   ATP + (R)-mevalonate -> (R)-5-phosphonatomevalonate(3-) + ADP + H+  (cytoplasm)
   Genes: ERR2221126.contigs.RAST.CDS.2078
   MetaNetX MNXR3507

3. Phosphomevalonate Kinase, Cytosol (PMEVKc)
   (R)-5-phosphonatomevalonate(3-) + ATP -> (R)-5-Diphosphomevalonate + ADP  (cytoplasm)
   Genes: ERR2221126.contigs.RAST.CDS.2080
   MetaNetX MNXR69766

4. Diphosphomevalonate Decarboxylase, Cytosol (DPMVDc)
   (R)-5-Diphosphomevalonate + ATP -> ADP + CO2 + Isopentenyl diphosphate + phosphate  (cytoplasm)
   Genes: ERR2221126.contigs.RAST.CDS.2079
   MetaNetX MNXR68753

5. Isopentenyl-Diphosphate D-Isomerase (IPDDI), EC 5.3.3.2
   Isopentenyl diphosphate <-> Dimethylallyl diphosphate  (cytoplasm)
   Genes: ERR2221126.contigs.RAST.CDS.2081
   Rhea 23287; KEGG R01123; MetaNetX MNXR100796

Genes: ERR2221126.contigs.RAST.CDS.2079, ERR2221126.contigs.RAST.CDS.1957, ERR2221126.contigs.RAST.CDS.2081, ERR2221126.contigs.RAST.CDS.2078, ERR2221126.contigs.RAST.CDS.2080